D-alanine biosynthesis in Candidatus Competibacter denitrificans Run_A_D11

Class: Amino-acid biosynthesis. Proteins placed by automatic annotation (unreviewed entries).

Sub-pathway: D-alanine from L-alanine
Step 1 of 1: alanine racemase (EC 5.1.1.1). Genes: alr (BN873_360018, W6M8F9)
  L-alanine = D-alanine [RHEA:20249]
